EMBL GEMs Noviherbaspirillum denitrificans TSA40: Folate Metabolism
Organism: Noviherbaspirillum denitrificans TSA40
11 reactions and 13 genes.
The model file names no subsystems; reactions are grouped by the subsystem or pathway that their identifiers have in BiGG, VMH, KEGG or MetaCyc, so a group may be only a fragment of its pathway.

1. Dihydrofolate reductase
   7,8-Dihydrofolate + NADP+ <-> NADPH + Folate  (cytosol)
   Genes: WP_088706659.1

2. Glycolaldehyde dehydrogenase, EC 1.2.1.21
   Glycolaldehyde + H2O + NAD+ -> Glycolate + 2 H+ + NADH  (cytosol)
   Genes: WP_088706459.1

3. 2-amino-4-hydroxy-6-hydroxymethyldihydropteridine diphosphokinase
   ATP + 2 Amino 4 hydroxy 6 hydroxymethyl 7 8 dihydropteridine -> AMP + H+ + 2 Amino 4 hydroxy 6 hydroxymethyl 7 8 dihydropteridine diphosphate  (cytosol)
   Genes: WP_088708635.1

4. Dihydropteroate synthase, EC 2.5.1.15
   4-Aminobenzoate + 2 Amino 4 hydroxy 6 hydroxymethyl 7 8 dihydropteridine diphosphate -> Dihydropteroate + Diphosphate  (cytosol)
   Genes: WP_088705869.1

5. 5 formethyltetrahydrofolate cyclo ligase, EC 6.3.3.2
   5-Formyltetrahydrofolate + ATP -> ADP + 5,10-Methenyltetrahydrofolate + Phosphate  (cytosol)
   Genes: WP_088710212.1

6. Methenyltetrahydrofolate cyclohydrolase, EC 3.5.4.9
   H2O + 5,10-Methenyltetrahydrofolate <-> 10-Formyltetrahydrofolate + H+  (cytosol)
   Genes: WP_088707245.1

7. Formyltetrahydrofolate deformylase, EC 3.5.1.10
   10-Formyltetrahydrofolate + H2O -> Formate + H+ + 5,6,7,8-Tetrahydrofolate  (cytosol)
   Genes: WP_088708420.1

8. Glycine Cleavage System, EC 2.1.2.10
   Glycine + NAD+ + 5,6,7,8-Tetrahydrofolate -> CO2 + 5,10-Methylenetetrahydrofolate + NADH + Ammonium  (cytosol)
   Genes: WP_088706270.1 and WP_088706272.1 and WP_088706273.1 and WP_088707760.1

9. Methylenetetrahydrofolate dehydrogenase (NADP), EC 1.5.1.5
   5,10-Methylenetetrahydrofolate + NADP+ <-> 5,10-Methenyltetrahydrofolate + NADPH  (cytosol)
   Genes: WP_088707245.1

10. Tetrahydrofolate aminomethyltransferase, EC 2.1.2.10
   H2O + 5,10-Methenyltetrahydrofolate -> 5-Formyltetrahydrofolate + H+  (cytosol)
   Genes: WP_088709289.1

11. 5 10 methylenetetrahydrofolatereductase  NADPH, EC 1.5.1.20
   2 H+ + 5,10-Methylenetetrahydrofolate + NADPH -> 5-Methyltetrahydrofolate + NADP+  (cytosol)
   Genes: WP_088710211.1